Mevalonate pathway

Organism: Panicum hallii ("FIL2")
Source: Plant Reactome R-PHA-1119615; GO: isoprenoid biosynthetic process (GO:0008299)

Inferred computationally, by protein orthology, from the curated rice pathway; names of forms and residue numbers follow that pathway's proteins.

Part of: Secondary metabolism

Steps, following the curated links (steps without a link are placed after those that make their inputs):

Step 1: Acetyl-CoA C-acetyltransferase
Inputs: 2 Ac-CoA
Outputs: ACA-CoA + CoA-SH
Location: cytosol
Catalysed by: acetyl-CoA C-acetyltransferase, acetyl-CoA C-acetyltransferase activity (EC 2.3.1.9)
Where:
  Ac-CoA = acetyl-CoA(4-)
  ACA-CoA = acetoacetyl-CoA(4-)
  CoA-SH = coenzyme A(4-)
  acetyl-CoA C-acetyltransferase = any of Homologues of acetyl-CoA acetyltransferase (LOC_OS09G07830.1), GQ55_5G449900
  Homologues of acetyl-CoA acetyltransferase (LOC_OS09G07830.1) = any of GQ55_2G211000, GQ55_3G049400
Leads to: step 2

Step 2: Hydroxymethylglutaryl-CoA synthase
Inputs: ACA-CoA + Ac-CoA + H2O
Outputs: bHMG-CoA + CoA-SH
Location: cytosol
Catalysed by: hydroxymethylglutaryl-CoA synthase, hydroxymethylglutaryl-CoA synthase activity (EC 2.3.3.10)
Where:
  bHMG-CoA = (3S)-3-hydroxy-3-methylglutaryl-CoA(5-)
  hydroxymethylglutaryl-CoA synthase = any of GQ55_9G640000, GQ55_2G326000
Leads to: step 3

Step 3: Hydroxymethylglutaryl-CoA reductase (NADPH)
Inputs: bHMG-CoA + 2 NADPH
Outputs: CoA-SH + 2 NADP+ + (R)-mevalonate
Location: cytosol
Catalysed by: hydroxymethylglutaryl-CoA reductase, hydroxymethylglutaryl-CoA reductase (NADPH) activity (EC 1.1.1.34)
Where:
  (R)-mevalonate = mevalonic acid
  hydroxymethylglutaryl-CoA reductase = any of GQ55_6G251600, GQ55_2G304300
Leads to: step 4

Step 4: mevalonate kinase
Inputs: (R)-mevalonate + ATP
Outputs: MVA5P + ADP
Location: cytosol
Catalysed by: GQ55_5G359900, mevalonate kinase activity (EC 2.7.1.36)
Where:
  MVA5P = (R)-5-phosphonatomevalonate(3-)

Step 5: diphosphomevalonate decarboxylase
Inputs: MVA5PP + ATP
Outputs: Pi + CO2 + ADP + IPPP
Location: cytosol
Catalysed by: Homologues of GHMP kinases ATP-binding protein (LOC_OS02G01920.1), diphosphomevalonate decarboxylase activity (EC 4.1.1.33)
Where:
  MVA5PP = (R)-5-diphosphonatomevalonate(4-)
  IPPP = isopentenyl diphosphate(3-)
  Homologues of GHMP kinases ATP-binding protein (LOC_OS02G01920.1) = any of GQ55_3G470700, GQ55_1G422400
Leads on, in another pathway, to: Isopentenyl-diphosphate delta-isomerase (in Methylerythritol phosphate pathway)

Step 6: isopentenyl-diphosphate delta-isomerase
Inputs: IPPP
Outputs: DMAPP
Location: plastid stroma
Catalysed by: isopentenyl-diphosphate delta-isomerase, isopentenyl-diphosphate delta-isomerase activity (EC 5.3.3.2)
Where:
  DMAPP = prenyl diphosphate
  isopentenyl-diphosphate delta-isomerase = any of Homologues of hydrolase (LOC_OS07G36190.1), GQ55_3G269900
  Homologues of hydrolase (LOC_OS07G36190.1) = any of GQ55_2G390000, GQ55_2G389900
Follows, from another pathway: 1-hydroxy-2-methyl-2-(E)-butenyl 4-diphosphate+NAD(P)H+H+->delta3-isopentenyl-PP+NAD(P)++H2O (in Methylerythritol phosphate pathway)

Genes (13): GQ55_1G422400, GQ55_2G211000, GQ55_2G304300, GQ55_2G326000, GQ55_2G389900, GQ55_2G390000, GQ55_3G049400, GQ55_3G269900, GQ55_3G470700, GQ55_5G359900, GQ55_5G449900, GQ55_6G251600, GQ55_9G640000